Organism: Brachypodium distachyon
Source: MapMan bin assignment (PLAZA 5.0)

Genes assigned to this bin (3):
- LOC100827266 (uncharacterized isomerase BH0283)
- LOC100828893 (uncharacterized isomerase BH0283)
- LOC100830617 (uncharacterized isomerase BH0283)

MapMan bin: Amino acid metabolism > amino acid racemization > PLP-independent amino acid racemase
Identifier: 4.3.2
Parent bin: Amino acid metabolism > amino acid racemization
